Pathway: Oxidative phosphorylation - Pyrobaculum neutrophilum
KEGG pathway tne00190
Organism: Pyrobaculum neutrophilum (Prokaryotes > Archaea > Thermoproteota > Pyrobaculum)
The steps and any description are KEGG's general ones. This genome's genes are matched to them by orthology.
Class: Metabolism > Energy metabolism

Reactions
Succinate + Quinone => Fumarate + Hydroquinone. Quinone + Succinate <=> Hydroquinone + Fumarate (R02164, EC 1.3.5.1). Catalysed by succinate dehydrogenase flavoprotein subunit: Tneu_0423; succinate dehydrogenase iron-sulfur subunit: Tneu_0424.
Ubiquinone + NADH + H+ => Ubiquinol + NAD+. Ubiquinone + NADH + H+ + 4 H+ <=> Ubiquinol + NAD+ + 4 H+ (R11945, EC 7.1.1.2). Catalysed by NADH-quinone oxidoreductase subunit A: Tneu_0879, Tneu_1792; NADH-quinone oxidoreductase subunit B: Tneu_1787, Tneu_1791; NADH-quinone oxidoreductase subunit C: Tneu_1788; NADH-quinone oxidoreductase subunit D: Tneu_0659, Tneu_1790; NADH-quinone oxidoreductase subunit H: Tneu_0658; NADH-quinone oxidoreductase subunit I: Tneu_0657, Tneu_1794; NADH-quinone oxidoreductase subunit K: Tneu_0655; NADH-quinone oxidoreductase subunit L: Tneu_0653; NADH-quinone oxidoreductase subunit M: Tneu_0654; NADH-quinone oxidoreductase subunit N: Tneu_1798.

Other genes on the map
Tneu_1811: protoheme IX farnesyltransferase [K02257; EC 2.5.1.141]
Tneu_0321: cytochrome oxidase,subunit I [K00425; EC 7.1.1.7]
Tneu_0322: cytochrome bd ubiquinol oxidase subunit I [K00425; EC 7.1.1.7]
Tneu_1961: H+transporting two-sector ATPase alpha/beta subunit central region [K02117; EC 7.1.2.2, 7.2.2.1]
Tneu_0209: H+transporting two-sector ATPase alpha/beta subunit central region [K02118]
Tneu_0013: H+-transporting ATP synthase subunit C [K02119]
Tneu_0016: V-type ATPase, D subunit [K02120]
Tneu_1960: H+transporting two-sector ATPase E subunit [K02121]
Tneu_1959: Vacuolar H+transporting two-sector ATPase F subunit [K02122]
Tneu_0012: conserved hypothetical protein [K02107]
Tneu_0743: V-type ATPase 116 kDa subunit [K02123]
Tneu_0753: H+-ATPase subunit I-like protein [K02123]
Tneu_0014: H+transporting two-sector ATPase C subunit [K02124]
Tneu_1175: plasma-membrane proton-efflux P-type ATPase [K01535; EC 7.1.2.1]
Tneu_0742: Inorganic diphosphatase [K01507; EC 3.6.1.1]

Modules complete in this genome
V/A-type ATPase, prokaryotes (M00159)
